Amino acid metabolism > degradation > branched-chain amino acid > branched-chain alpha-keto acid dehydrogenase complex > dihydrolipoamide dehydrogenase component E3
Digitaria exilis, MapMan bin assignment (PLAZA 5.0)

Identifier: 4.2.7.2.3
Parent bin: Amino acid metabolism > degradation > branched-chain amino acid > branched-chain alpha-keto acid dehydrogenase complex

Genes assigned to this bin (4):
- Dexi5A01G0014940
- Dexi5B01G0015100
- DexiUA01G0008520
- DexiUA01G0026490
